Pathway: Lipoic acid metabolism - Pseudomonas soli
KEGG pathway pmos00785
Organism: Pseudomonas soli (Prokaryotes > Bacteria > other Gammaproteobacteria > Pseudomonas)
Projected from a reference pathway through KEGG orthologs, so not all of it need apply to this organism.
Only part of this genome's gene assignments is listed here.
Class: Metabolism > Metabolism of cofactors and vitamins

## Reactions
* Pyruvate + Thiamin diphosphate => 2-(alpha-Hydroxyethyl)thiamine diphosphate. Pyruvate + Thiamin diphosphate <=> 2-(alpha-Hydroxyethyl)thiamine diphosphate + CO2 (R00014, EC 1.2.4.1). Catalysed by pyruvate dehydrogenase E1 component: aceE (O165_025625), O165_028460.
* 2-(alpha-Hydroxyethyl)thiamine diphosphate + Enzyme N6-(lipoyl)lysine <=> [Dihydrolipoyllysine-residue acetyltransferase] S-acetyldihydrolipoyllysine + Thiamin diphosphate (R03270, EC 1.2.4.1). Catalysed by pyruvate dehydrogenase E1 component: aceE, O165_028460.
* Enzyme N6-(dihydrolipoyl)lysine <=> Enzyme N6-(lipoyl)lysine. Enzyme N6-(dihydrolipoyl)lysine + NAD+ <=> Enzyme N6-(lipoyl)lysine + NADH + H+ (R07618, EC 1.8.1.4). Catalysed by dihydrolipoyl dehydrogenase: O165_014715, O165_015640, O165_022995.
* Dihydrolipoylprotein <=> Lipoylprotein. Dihydrolipoylprotein + NAD+ <=> Lipoylprotein + NADH + H+ (R03815, EC 1.8.1.4). Catalysed by dihydrolipoyl dehydrogenase: O165_014715, O165_015640, O165_022995.
* [Dihydrolipoyllysine-residue succinyltransferase] S-glutaryldihydrolipoyllysine => Enzyme N6-(dihydrolipoyl)lysine + Glutaryl-CoA. Glutaryl-CoA + Enzyme N6-(dihydrolipoyl)lysine <=> CoA + [Dihydrolipoyllysine-residue succinyltransferase] S-glutaryldihydrolipoyllysine (R02571, EC 2.3.1.61). Catalysed by 2-oxoglutarate dehydrogenase E2 component (dihydrolipoamide succinyltransferase): O165_014720.
* [Dihydrolipoyllysine-residue succinyltransferase] S-succinyldihydrolipoyllysine => Succinyl-CoA + Enzyme N6-(dihydrolipoyl)lysine. Succinyl-CoA + Enzyme N6-(dihydrolipoyl)lysine <=> CoA + [Dihydrolipoyllysine-residue succinyltransferase] S-succinyldihydrolipoyllysine (R02570, EC 2.3.1.61). Catalysed by 2-oxoglutarate dehydrogenase E2 component (dihydrolipoamide succinyltransferase): O165_014720.
